Sulfate assimilation in Testicularia cyperi

Class: Sulfur metabolism. Proteins placed by automatic annotation (unreviewed entries).

Member: sulfate adenylyltransferase (EC 2.7.7.4); adenylyl-sulfate kinase (EC 2.7.1.25). Genes: MET3 (BCV70DRAFT_157320, A0A317XVE6)
  sulfate + ATP + H(+) = adenosine 5'-phosphosulfate + diphosphate [RHEA:18133]
  adenosine 5'-phosphosulfate + ATP = 3'-phosphoadenylyl sulfate + ADP + H(+) [RHEA:24152]
